A KEGG organism pathway
Organism: Ureaplasma diversum (Prokaryotes > Bacteria > Mycoplasmatota > Ureaplasma)
Projected from a reference pathway through KEGG orthologs, so not all of it need apply to this organism.
Only part of this genome's gene assignments is listed here.

[Reactions]
  L-Selenocysteine => L-Alanine + Hydrogen selenide. L-Selenocysteine + Reduced acceptor <=> Hydrogen selenide + L-Alanine + Acceptor (R03599, EC 4.4.1.16). Catalysed by cysteine desulfurase / selenocysteine lyase: JM47_02510.

Name of this pathway: Selenocompound metabolism - Ureaplasma diversum
KEGG pathway ude00450
Class: Metabolism > Metabolism of other amino acids
